E_coli_KTE31_388739.3_draft (MGXlab/DNNGIOR): Biotin metabolism
Organism: Roseobacter sp. SK209-2-6
7 reactions and 6 genes.
The model file names no subsystems; reactions are grouped by the subsystem or pathway that their identifiers have in BiGG, VMH, KEGG or MetaCyc, so a group may be only a fragment of its pathway.

1. Biotin sulfoxide reductase (rxn08179_c0)
   NADPH + H+ + d-biotin d-sulfoxide <=> H2O + NADP + BIOT  (cytosol)
   Genes: fig|388739.3.peg.4007 or fig|388739.3.peg.4007

2. Biotin:CoA ligase (AMP-forming) (rxn00792_c0), EC 6.2.1.11, 6.3.4.10, 6.3.4.11
   BIOT + ATP => PPi + Biotinyl-5-AMP  (cytosol)
   Genes: fig|388739.3.peg.3490 or fig|388739.3.peg.2888

3. Biotinyl-5'-AMP:apo-[carboxylase] ligase (AMP-forming) (rxn06864_c0), EC 6.3.4.10, 6.3.4.11, 6.3.4.15
   Biotinyl-5-AMP + Apo-[carboxylase] <=> AMP + H+ + Holo-[carboxylase]  (cytosol)
   Genes: fig|388739.3.peg.3490 or fig|388739.3.peg.2888

4. 6-Carboxyhexanoyl-CoA:L-alanine C-carboxyhexanoyltransferase (decarboxylating) (rxn02297_c0), EC 2.3.1.47
   Pimeloyl-CoA + L-Alanine + H+ => CoA + CO2 + 8-Amino-7-oxononanoate  (cytosol)
   Genes: fig|388739.3.peg.3167

5. S-Adenosyl-L-methionine:8-amino-7-oxononanoate aminotransferase (rxn02312_c0), EC 2.6.1.62
   8-Amino-7-oxononanoate + S-Adenosyl-L-methionine <=> 7-8-Diaminononanoate + S-Adenosyl-4-methylthio-2-oxobutanoate  (cytosol)
   Genes: fig|388739.3.peg.3169

6. 7,8-Diaminononanoate:carbon-dioxide cyclo-ligase (rxn02277_c0), EC 6.3.3.3
   ATP + CO2 + 7-8-Diaminononanoate => Dethiobiotin + ADP + Phosphate + 3 H+  (cytosol)
   Genes: fig|388739.3.peg.3168

7. RXN-11484 (rxn21864_c0), EC 2.3.1.47
   7-Hydroxy-7-oxoheptanoyl-[acyl-carrier protein] + L-Alanine + H+ => CO2 + 8-Amino-7-oxononanoate + ACP  (cytosol)
   Genes: fig|388739.3.peg.3167

Genes: fig|388739.3.peg.3490, fig|388739.3.peg.2888, fig|388739.3.peg.3169, fig|388739.3.peg.3168, fig|388739.3.peg.4007, fig|388739.3.peg.3167